Organism: Petunia axillaris
Source: MapMan bin assignment (PLAZA 5.0)

Genes assigned to this bin (22):
Peaxi162Scf00001g00018, Peaxi162Scf00003g03544, Peaxi162Scf00012g02716, Peaxi162Scf00012g02722, Peaxi162Scf00025g00011, Peaxi162Scf00047g00224, Peaxi162Scf00057g00207, Peaxi162Scf00067g01414, Peaxi162Scf00067g01613, Peaxi162Scf00129g01040, Peaxi162Scf00171g01035, Peaxi162Scf00198g00088, Peaxi162Scf00199g00006, Peaxi162Scf00358g00097, Peaxi162Scf00459g00122, Peaxi162Scf00618g00524, Peaxi162Scf00739g00125, Peaxi162Scf00806g00011, Peaxi162Scf01070g00016, Peaxi162Scf01070g00128, Peaxi162Scf01205g00184, Peaxi162Scf01215g00017

MapMan bin: Solute transport > carrier-mediated transport > APC superfamily > potassium cation transporter (HAK/KUP/KT)
Identifier: 24.2.3.11
Parent bin: Solute transport > carrier-mediated transport > APC superfamily
